MapMan bin: RNA biosynthesis > RNA polymerase II-dependent transcription > transcription initiation > TFIIf basal transcription factor heterodimer > subunit beta
Species: Hordeum vulgare
Database: MapMan bin assignment (PLAZA 5.0)
Identifier: 15.3.3.4.2
Parent bin: RNA biosynthesis > RNA polymerase II-dependent transcription > transcription initiation > TFIIf basal transcription factor heterodimer

Genes assigned to this bin (2):
- Horvu_MOREX_1H01G501700
- Horvu_MOREX_3H01G455300
